glycine biosynthesis

Organism: Zea mays
Source: CornCyc table of 20230103 (computationally predicted pathway/genome database)

Identifier: GLYSYN2-PWY
Pathway class: Glycine Biosynthesis
Linked pathways: L-threonine -> L-threonine biosynthesis; L-serine -> L-serine biosynthesis I
Evidence in the reference record: computational

Summary (from the reference record of this pathway):
In plants, glycine can be generated from at least three routes. One involves serine hydroxymethyltransferase. Serine hydroxymethyltransferase catalyzes a reversible reaction, the interconversion of serine and glycine. The reaction equilibrium slightly favors glycine production. In leaves, during photorespiration when the high concentration of glycine is produced, the reaction is driven towards serine biosynthesis. In roots and other non-photorespiratory tissues, the enzyme more likely contributes to glycine biosynthesis. The Arabidopsis genome has at least five predicted serine hydroxymethyltransferase genes. Two of them have mitochondrial targeting signals, and the other three don't have any organelle targeting signals and probably cytosolic[PMID 10806255]. However, their molecular functions and in vivo roles remain to be characterized. Another route of glycine biosynthesis is via threonine aldolase, which converts threonine to glycine and acetaldehyde. There are two genes in Arabidopsis encoding functional threonine aldolase. Knock-out mutants of THA1 have a 50-fold buildup of threonine and a 50% decrease of glycine content in seedlings. Knock-out mutants of THA2 is lethal. The THA2 mutant can be rescued by overproduction of threonine deaminase, another route of threonine degradation, indicating that over-accumulation of threonine rather than the decrease of glycine causes the lethal phenotype. It also indicates that glycine production via the threonine aldolase route is not essential in Arabidopsis[PMID 17172352]. Glycine can also be produced from glyoxylate by glyoxylate aminotransferase. There are at least two distinct types of glyoxylate aminotransferase activities in plants. One has primarily serine:glyoxylate aminotransferase activity, the other exhibits primarily glutamate:glyoxylate aminotransferase activity. In Arabidopsis, a single gene, AGT1, encodes the former enzyme, whereas two genes AOAT1 (GGAT1) and AOAT2 (GGAT2) are responsible for the later enzyme activity. Mutations of AGT1 or AOAT1 indicate that both genes are important for photorespiration in the peroxisome[PMID 11309139, 12631323].

Reactions in order:
1. L-glutamate + glyoxylate <=> 2-oxoglutarate + glycine (EC 2.6.1.4; GLYCINE-AMINOTRANSFERASE-RXN)
   enzyme: glycine transaminase, encoded by Zm00001eb034260, Zm00001eb118240, Zm00001eb134940, Zm00001eb298440, alt8
2. glyoxylate + L-serine <=> glycine + hydroxypyruvate (EC 2.6.1.45; SERINE-GLYOXYLATE-AMINOTRANSFERASE-RXN)
   no enzyme is linked to this step in the database
3. L-threonine <=> glycine + acetaldehyde (EC 4.1.2.48, 4.1.2.5; THREONINE-ALDOLASE-RXN)
   enzyme: threonine aldolase, encoded by Zm00001eb017590, Zm00001eb077630, Zm00001eb077640, Zm00001eb212490, Zm00001eb244740, Zm00001eb426650
4. L-serine + a tetrahydrofolate <=> glycine + a 5,10-methylenetetrahydrofolate + H2O (EC 2.1.2.1; GLYOHMETRANS-RXN)
   enzyme: 5,10-methylenetetrahydrofolate:glycine hydroxymethyltransferase, encoded by Zm00001eb030210, Zm00001eb056550, Zm00001eb093230, Zm00001eb146170, Zm00001eb170020, Zm00001eb345190, Zm00001eb366470

Genes (18): Zm00001eb034260, Zm00001eb118240, Zm00001eb134940, Zm00001eb298440, alt8, Zm00001eb017590, Zm00001eb077630, Zm00001eb077640, Zm00001eb212490, Zm00001eb244740, Zm00001eb426650, Zm00001eb030210, Zm00001eb056550, Zm00001eb093230, Zm00001eb146170, Zm00001eb170020, Zm00001eb345190, Zm00001eb366470
